A KEGG organism pathway
Organism: Chryseobacterium glaciei (Prokaryotes > Bacteria > Bacteroidota > Chryseobacterium)
Genes are placed on KEGG's reference pathway by orthology. The organism may not use every step.

Reactions:
* L-Tyrosine <=> 3-(4-Hydroxyphenyl)pyruvate. L-Tyrosine + 2-Oxoglutarate <=> 3-(4-Hydroxyphenyl)pyruvate + L-Glutamate (R00734, EC 2.6.1.1, 2.6.1.9). Catalysed by aspartate aminotransferase: A0O34_20500, A0O34_18895, A0O34_13175; histidinol-phosphate aminotransferase: A0O34_19545.
* Prephenate => 3-(4-Hydroxyphenyl)pyruvate. Prephenate + NAD+ <=> 3-(4-Hydroxyphenyl)pyruvate + CO2 + NADH + H+ (R01728, EC 1.3.1.12). Catalysed by prephenate dehydrogenase: A0O34_02620.

Name of this pathway: Novobiocin biosynthesis - Chryseobacterium glaciei
KEGG pathway chh00401
Class: Metabolism > Biosynthesis of other secondary metabolites
